Urea degradation in Microbotryum silenes-dioicae

Class: Nitrogen metabolism. Proteins placed by automatic annotation (unreviewed entries).

Sub-pathway: CO(2) and NH(3) from urea (urease route)
Step 1 of 1: urease (EC 3.5.1.5). Genes: BQ5605_C009g05644 (BQ5605_C009G05644, A0A2X0ME09)
  urea + 2 H2O + H(+) = hydrogencarbonate + 2 NH4(+) [RHEA:20557]
